Pathway: Proteasome - Eremothecium gossypii
KEGG pathway ago03050
Organism: Eremothecium gossypii (Eukaryotes > Fungi > Ascomycetes > Saccharomycetes)
Projected from a reference pathway through KEGG orthologs, so not all of it need apply to this organism.
Class: Genetic Information Processing > Folding, sorting and degradation

The proteasome is a protein-destroying apparatus involved in many essential cellular functions, such as regulation of cell cycle, cell differentiation, signal transduction pathways, antigen processing for appropriate immune responses, stress signaling, inflammatory responses, and apoptosis. It is capable of degrading a variety of cellular proteins in a rapid and timely fashion and most substrate proteins are modified by ubiquitin before their degradation by the proteasome. The proteasome is a large protein complex consisting of a proteolytic core called the 20S particle and ancillary factors that regulate its activity in various ways. The most common form is the 26S proteasome containing one 20S core particle and two 19S regulatory particles that enable the proteasome to degrade ubiquitinated proteins by an ATP-dependent mechanism. Another form is the immunoproteasome containing two 11S regulatory particles, PA28 alpha and PA28 beta, which are induced by interferon gamma under the conditions of intensified immune response. Other regulatory particles include PA28 gamma and PA200. Although PA28 gamma also belongs to a family of activators of the 20S proteasome, it is localized within the nucleus and forms a homoheptamer. PA28 gamma has been implicated in the regulation of cell cycle progression and apoptosis. PA200 has been identified as a large nuclear protein that stimulates proteasomal hydrolysis of peptides.

Genes:
* AGOS_ABR164W: ABR164Wp [K03033]
* AGOS_ADL013C: ADL013Cp [K06693]
* AGOS_ADR073W: ADR073Wp [K03035]
* AGOS_ADR280W: ADR280Wp [K03036]
* AGOS_ADR027W: ADR027Wp [K03037]
* AGOS_AAL116W: AAL116Wp [K03038]
* AGOS_ADR191C: ADR191Cp [K03039]
* AGOS_AGR006W: AGR006Wp [K03030]
* AGOS_AFR278W: AFR278Wp [K03031]
* AGOS_AER253W: AER253Wp [K10881]
* AGOS_ABL078C: ABL078Cp [K03029]
* AGOS_ACR072C: ACR072Cp [K03028]
* AGOS_ACL033C: ACL033Cp [K03032]
* AGOS_AER100C: AER100Cp [K06691]
* AGOS_ACR050C: ACR050Cp [K03061]
* AGOS_AEL011W: AEL011Wp [K03062]
* AGOS_AGL043C: AGL043Cp [K03066]
* AGOS_AAL113W: AAL113Wp [K03064]
* AGOS_AER254W: AER254Wp [K03065]
* AGOS_AFR394W: AFR394Wp [K03063]
* AGOS_AGL022W: AGL022Wp [K06699]
* AGOS_AGL089W: AGL089Wp [K02730; EC 3.4.25.1]
* AGOS_ADL354W: ADL354Wp [K02726; EC 3.4.25.1]
* AGOS_AFR318W: AFR318Wp [K02728; EC 3.4.25.1]
* AGOS_AAR012C: AAR012Cp [K02731; EC 3.4.25.1]
* AGOS_AER296W: AER296Wp [K02729; EC 3.4.25.1]
* AGOS_AGL336W: AGL336Wp [K02725; EC 3.4.25.1]
* AGOS_ADR401C: ADR401Cp [K02727; EC 3.4.25.1]
* AGOS_AAL172C: AAL172Cp [K02738; EC 3.4.25.1]
* AGOS_AAR119W: AAR119Wp [K02739; EC 3.4.25.1]
* AGOS_ABR217C: ABR217Cp [K02735; EC 3.4.25.1]
* AGOS_AAR019W: AAR019Wp [K02734; EC 3.4.25.1]
* AGOS_AEL326C: AEL326Cp [K02737; EC 3.4.25.1]
* AGOS_AGL324W: AGL324Wp [K02732; EC 3.4.25.1]
* AGOS_AFR258W: AFR258Wp [K02736; EC 3.4.25.1]
* AGOS_AGR208W: AGR208Wp [K11599]
